Nup210l
Organism: Mus musculus (translated from human by orthology)
Evidence: text mining, prediction, high-throughput screens or automatic expansion of pathway diagrams; not curated as such by hand
Identifier: Q9D2F7
Protein name: Nuclear pore membrane glycoprotein 210-like

Text-mined or predicted regulation:
- Transcription factors without a cited paper, each regulates transcription of Nup210l: Cebpa, Ctcf, Fos, Gata3, Hnf4a [PAZAR, DoRothEA confidence D]; Foxa1 [JASPAR, PAZAR, DoRothEA confidence C]